A KEGG organism pathway
Organism: Alloyangia pacifica (Prokaryotes > Bacteria > Alphaproteobacteria > Alloyangia)
Genes are placed on KEGG's reference pathway by orthology. The organism may not use every step.
Only part of this genome's gene assignments is listed here.

Reaction sequence 1
Step 1: L-Glutamate => N-Acetyl-L-glutamate. Acetyl-CoA + L-Glutamate <=> CoA + N-Acetyl-L-glutamate (R00259, EC 2.3.1.1). Catalysed by glutamate N-acetyltransferase / amino-acid N-acetyltransferase: CEW88_02585.
Step 2: N-Acetyl-L-glutamate => N-Acetyl-L-glutamate 5-phosphate. ATP + N-Acetyl-L-glutamate <=> ADP + N-Acetyl-L-glutamate 5-phosphate (R02649, EC 2.7.2.8). Catalysed by acetylglutamate kinase: argB (CEW88_12250).
Step 3: N-Acetyl-L-glutamate 5-phosphate => N-Acetyl-L-glutamate 5-semialdehyde. N-Acetyl-L-glutamate 5-semialdehyde + Orthophosphate + NADP+ <=> N-Acetyl-L-glutamate 5-phosphate + NADPH + H+ (R03443, EC 1.2.1.38). Catalysed by N-acetyl-gamma-glutamyl-phosphate reductase: argC (CEW88_03570).
Step 4: N-Acetyl-L-glutamate 5-semialdehyde => N-Acetylornithine. N-Acetylornithine + 2-Oxoglutarate <=> N-Acetyl-L-glutamate 5-semialdehyde + L-Glutamate (R02283, EC 2.6.1.11). Catalysed by acetylornithine/N-succinyldiaminopimelate aminotransferase: CEW88_04245.
Step 5: N-Acetylornithine => L-Ornithine. N-Acetylornithine + H2O <=> Acetate + L-Ornithine (R00669, EC 3.5.1.16). Catalysed by acetylornithine deacetylase: argE (CEW88_05230), argE (CEW88_11400), argE (CEW88_19250), argE (CEW88_22035). Alternatively: N-Acetylornithine + L-Glutamate <=> L-Ornithine + N-Acetyl-L-glutamate (R02282, EC 2.3.1.35). Catalysed by glutamate N-acetyltransferase / amino-acid N-acetyltransferase: CEW88_02585.

Reaction sequence 2
Step 1: Carbamoyl phosphate + L-Ornithine => L-Citrulline. Carbamoyl phosphate + L-Ornithine <=> Orthophosphate + L-Citrulline (R01398, EC 2.1.3.3). Catalysed by ornithine carbamoyltransferase: argF (CEW88_04250).
Step 2: L-Citrulline + L-Aspartate => N-(L-Arginino)succinate. ATP + L-Citrulline + L-Aspartate <=> AMP + Diphosphate + N-(L-Arginino)succinate (R01954, EC 6.3.4.5). Catalysed by argininosuccinate synthase: CEW88_00525.
Step 3: N-(L-Arginino)succinate => L-Arginine + Fumarate. N-(L-Arginino)succinate <=> Fumarate + L-Arginine (R01086, EC 4.3.2.1). Catalysed by argininosuccinate lyase: argH (CEW88_01110), argH (CEW88_15835).

Reaction sequence 3 (genes listed for only part of it)
Step 1: Ammonia => L-Glutamine. ATP + L-Glutamate + Ammonia <=> ADP + Orthophosphate + L-Glutamine (R00253, EC 6.3.1.2). Catalysed by glutamine synthetase: CEW88_03465, CEW88_03475, CEW88_04300, glnA (CEW88_06095).
Step 2: L-Glutamine => Carbamoyl phosphate. 2 ATP + L-Glutamine + HCO3- + H2O <=> 2 ADP + Orthophosphate + L-Glutamate + Carbamoyl phosphate (R00575, EC 6.3.5.5). Catalysed by carbamoyl-phosphate synthase large subunit: CEW88_12835; carbamoyl-phosphate synthase small subunit: CEW88_13815.
Step 3: Carbamoyl phosphate => L-Citrulline. Reaction R01398 (argF), as in step 1 of reaction sequence 2.
Step 4: L-Citrulline => N-(L-Arginino)succinate. Reaction R01954 (CEW88_00525), as in step 2 of reaction sequence 2.
Step 5: N-(L-Arginino)succinate => L-Arginine. Reaction R01086 (argH), as in step 3 of reaction sequence 2.
Step 6: L-Arginine => CO2 + Ammonia. Reaction R13308.

Further reactions
- N-Acetyl-L-citrulline => L-Citrulline. N-Acetyl-L-citrulline + H2O <=> Acetate + L-Citrulline (R09107, EC 3.5.1.16). Catalysed by acetylornithine deacetylase: argE.
- L-Arginine => L-Ornithine + Urea. L-Arginine + H2O <=> L-Ornithine + Urea (R00551, EC 3.5.3.1). Catalysed by arginase: rocF (CEW88_14110).
- L-Glutamate <=> Ammonia. L-Glutamate + NAD+ + H2O <=> 2-Oxoglutarate + Ammonia + NADH + H+ (R00243, EC 1.4.1.3). Catalysed by glutamate dehydrogenase (NAD(P)+): CEW88_10440.
- L-Glutamate <=> Ammonia. L-Glutamate + NADP+ + H2O <=> 2-Oxoglutarate + Ammonia + NADPH + H+ (R00248, EC 1.4.1.3). Catalysed by glutamate dehydrogenase (NAD(P)+): CEW88_10440.
- L-Glutamine => Ammonia. L-Glutamine + H2O <=> L-Glutamate + Ammonia (R00256, EC 3.5.1.2, 6.3.5.5). Catalysed by carbamoyl-phosphate synthase large subunit: CEW88_12835; carbamoyl-phosphate synthase small subunit: CEW88_13815; phosphoribosylformylglycinamidine synthase subunit PurQ / glutaminase: CEW88_08310.
- Urea => Ammonia + HCO3-. Urea + 2 H2O <=> HCO3- + 2 Ammonia (R13420, EC 3.5.1.5). Catalysed by urease subunit alpha: ureC (CEW88_10335); urease subunit beta: CEW88_10360; urease subunit gamma: CEW88_10365.
- 2-Oxoglutarate => L-Glutamate. L-Aspartate + 2-Oxoglutarate <=> Oxaloacetate + L-Glutamate (R00355, EC 2.6.1.1). Catalysed by aspartate aminotransferase: CEW88_15195; aspartate aminotransferase: CEW88_14530.

Name of this pathway: Arginine biosynthesis - Alloyangia pacifica
KEGG pathway ypac00220
Class: Metabolism > Amino acid metabolism

Modules complete in this genome
- Ornithine biosynthesis, glutamate => ornithine (M00028)
- Arginine biosynthesis, ornithine => arginine (M00844)
